Organism: Sequoiadendron giganteum
Source: MapMan bin assignment (PLAZA 5.0)

Auxiliary factor (1):
SEGI_13565

MCM8-9 auxiliary complex (2):
SEGI_16098, SEGI_37013

Replicated checkpoint protein (1):
SEGI_38340

GINS fork maintenance complex (3):
SEGI_00745, SEGI_05999, SEGI_27675

MapMan bin: Cell cycle organisation > DNA replication > initiation
Identifier: 13.2.2
Parent bin: Cell cycle organisation > DNA replication
Child terms with annotated genes: Cell cycle organisation > DNA replication > initiation > auxiliary factor (CDC45) (1); Cell cycle organisation > DNA replication > initiation > MCM8-9 auxiliary complex (2); Cell cycle organisation > DNA replication > initiation > replicated DNA checkpoint protein (TopBP1) (1); Cell cycle organisation > DNA replication > initiation > GINS DNA replication fork maintenance complex (3)
